Organism: Mus musculus (translated from human by orthology)

Regulation collected from pathway and interaction resources:
1. Ar (Androgen receptor) regulates transcription of [this gene product] [HTRIdb; PMID 20610535]

Target: Adgrf1
Identifier: Q8VEC3
Protein name: Adhesion G protein-coupled receptor F1